Protein translocation > nucleus > nucleocytoplasmic transport > nuclear pore complex (NPC) > central subcomplex > nucleoporin (NUP35)
Sequoiadendron giganteum, MapMan bin assignment (PLAZA 5.0)

Identifier: 23.5.1.1.6.5
Parent bin: Protein translocation > nucleus > nucleocytoplasmic transport > nuclear pore complex (NPC) > central subcomplex

Genes assigned to this bin (2):
- SEGI_39894
- SEGI_33810
